Protein translocation > mitochondrion > outer mitochondrion membrane TOM translocation system > component Tom20
Glycine max, MapMan bin assignment (PLAZA 5.0)

Identifier: 23.2.1.5
Parent bin: Protein translocation > mitochondrion > outer mitochondrion membrane TOM translocation system

Genes assigned to this bin (4):
LOC100499753, LOC100527313, LOC100775949, LOC100819858
